A KEGG organism pathway
Organism: Vreelandella sulfidaeris (Prokaryotes > Bacteria > other Gammaproteobacteria > Vreelandella)
Genes are placed on KEGG's reference pathway by orthology. The organism may not use every step.

[Reaction sequence 1 (genes listed for only part of it)]
Step 1: L-Aspartate => 4-Phospho-L-aspartate. ATP + L-Aspartate <=> ADP + 4-Phospho-L-aspartate (R00480, EC 2.7.2.4). Catalysed by aspartate kinase: HSBAA_10670.
Step 2: 4-Phospho-L-aspartate => L-Aspartate 4-semialdehyde. L-Aspartate 4-semialdehyde + Orthophosphate + NADP+ <=> 4-Phospho-L-aspartate + NADPH + H+ (R02291, EC 1.2.1.11). Catalysed by aspartate-semialdehyde dehydrogenase: HSBAA_37250.
Step 3: L-Aspartate 4-semialdehyde => (2S,4S)-4-Hydroxy-2,3,4,5-tetrahydrodipicolinate. L-Aspartate 4-semialdehyde + Pyruvate <=> (2S,4S)-4-Hydroxy-2,3,4,5-tetrahydrodipicolinate + H2O (R10147, EC 4.3.3.7). Catalysed by 4-hydroxy-tetrahydrodipicolinate synthase: HSBAA_45280, HSBAA_52950.
Step 4: (2S,4S)-4-Hydroxy-2,3,4,5-tetrahydrodipicolinate => 2,3,4,5-Tetrahydrodipicolinate. 2,3,4,5-Tetrahydrodipicolinate + NAD+ + H2O <=> (2S,4S)-4-Hydroxy-2,3,4,5-tetrahydrodipicolinate + NADH + H+ (R04198, EC 1.17.1.8). Catalysed by 4-hydroxy-tetrahydrodipicolinate reductase: dapB (HSBAA_05240). Alternatively: 2,3,4,5-Tetrahydrodipicolinate + NADP+ + H2O <=> (2S,4S)-4-Hydroxy-2,3,4,5-tetrahydrodipicolinate + NADPH + H+ (R04199, EC 1.17.1.8). Catalysed by 4-hydroxy-tetrahydrodipicolinate reductase: dapB.
Step 5: 2,3,4,5-Tetrahydrodipicolinate => N-Succinyl-2-L-amino-6-oxoheptanedioate. Reaction R04365. No gene is listed for this step.
Step 6: N-Succinyl-2-L-amino-6-oxoheptanedioate <=> N-Succinyl-LL-2,6-diaminoheptanedioate. N-Succinyl-LL-2,6-diaminoheptanedioate + 2-Oxoglutarate <=> N-Succinyl-2-L-amino-6-oxoheptanedioate + L-Glutamate (R04475, EC 2.6.1.17). Catalysed by acetylornithine/N-succinyldiaminopimelate aminotransferase: HSBAA_46860; N-succinyldiaminopimelate aminotransferase: HSBAA_07150.
Step 7: N-Succinyl-LL-2,6-diaminoheptanedioate => LL-2,6-Diaminoheptanedioate. Reaction R02734. No gene is listed for this step.
Step 8: LL-2,6-Diaminoheptanedioate <=> meso-2,6-Diaminoheptanedioate (R02735, EC 5.1.1.7). Catalysed by diaminopimelate epimerase: dapF (HSBAA_64690).
Step 9: meso-2,6-Diaminoheptanedioate => L-Lysine. meso-2,6-Diaminoheptanedioate <=> L-Lysine + CO2 (R00451, EC 4.1.1.20). Catalysed by diaminopimelate decarboxylase: HSBAA_64710, HSBAA_64720.

[Further reactions]
- UDP-N-acetylmuramoyl-L-alanyl-gamma-D-glutamyl-meso-2,6-diaminopimelate => UDP-N-acetylmuramoyl-L-alanyl-D-glutamyl-6-carboxy-L-lysyl-D-alanyl-D-alanine. ATP + UDP-N-acetylmuramoyl-L-alanyl-gamma-D-glutamyl-meso-2,6-diaminopimelate + D-Alanyl-D-alanine <=> ADP + Orthophosphate + UDP-N-acetylmuramoyl-L-alanyl-D-glutamyl-6-carboxy-L-lysyl-D-alanyl-D-alanine (R04617, EC 6.3.2.10). Catalysed by UDP-N-acetylmuramoyl-tripeptide--D-alanyl-D-alanine ligase: murF (HSBAA_24670).
- L-Homoserine <=> L-Aspartate 4-semialdehyde. L-Homoserine + NAD+ <=> L-Aspartate 4-semialdehyde + NADH + H+ (R01773, EC 1.1.1.3). Catalysed by homoserine dehydrogenase: HSBAA_06440.
- L-Homoserine <=> L-Aspartate 4-semialdehyde. L-Homoserine + NADP+ <=> L-Aspartate 4-semialdehyde + NADPH + H+ (R01775, EC 1.1.1.3). Catalysed by homoserine dehydrogenase: HSBAA_06440.

The pathway described above: Lysine biosynthesis - Vreelandella sulfidaeris
KEGG pathway hsr00300
Class: Metabolism > Amino acid metabolism
